MapMan bin: Protein translocation > endoplasmic reticulum > co-translational insertion system > accessory component TPR7
Species: Miscanthus sinensis
Database: MapMan bin assignment (PLAZA 5.0)
Identifier: 23.3.1.6
Parent bin: Protein translocation > endoplasmic reticulum > co-translational insertion system

Genes assigned to this bin (2):
- Misin03G009400
- Misin03G001700
